# RrC2775_p1 targets (part 2 of 2)

Organism: Raphanus raphanistrum
Source: PlantRegMap
Method: promoter scan with the factor's binding motif, no further support

Genes with the motif in their promoter, continued:
RrC2956_p2, RrC2959_p3, RrC295_p5, RrC295_p7, RrC295_p8, RrC29602_p1, RrC2962_p1, RrC29633_p1, RrC2964_p2, RrC2964_p3, RrC296_p4, RrC2970_p1, RrC29719_p1, RrC2971_p2, RrC2973_p4, RrC2976_p1, RrC29837_p1, RrC2983_p1, RrC2984_p1, RrC2989_p1, RrC2991_p3, RrC29922_p1, RrC2993_p2, RrC29972_p1, RrC29997_p1,
RrC299_p1, RrC29_p2, RrC2_p12, RrC3008_p3, RrC300_p6, RrC3016_p2, RrC3017_p5, RrC3020_p2, RrC30275_p1, RrC302_p3, RrC30304_p1, RrC30397_p1, RrC30411_p1, RrC3044_p1, RrC30486_p1, RrC304_p3, RrC3056_p1, RrC3058_p1, RrC305_p2, RrC305_p6, RrC30610_p1, RrC30624_p1, RrC3062_p3, RrC30642_p1, RrC3066_p4,
RrC3067_p2, RrC3073_p2, RrC3075_p1, RrC30762_p1, RrC3077_p3, RrC307_p1, RrC307_p8, RrC30827_p1, RrC3083_p3, RrC30847_p1, RrC30885_p1, RrC3088_p2, RrC3089_p1, RrC308_p6, RrC308_p7, RrC3091_p1, RrC3093_p2, RrC30951_p1, RrC3095_p1, RrC3097_p2, RrC3097_p3, RrC30_p7, RrC3100_p6, RrC3101_p5, RrC31026_p1,
RrC3104_p2, RrC3105_p3, RrC3106_p1, RrC31098_p1, RrC310_p10, RrC310_p9, RrC31120_p1, RrC31159_p1, RrC3117_p1, RrC3118_p1, RrC31193_p2, RrC31197_p1, RrC311_p10, RrC31273_p1, RrC31307_p1, RrC3135_p3, RrC313_p10, RrC313_p11, RrC313_p12, RrC3142_p2, RrC3144_p4, RrC314_p2, RrC3153_p6, RrC3154_p2, RrC315_p8,
RrC3162_p1, RrC3163_p1, RrC31675_p1, RrC3173_p3, RrC3176_p1, RrC3177_p3, RrC3177_p4, RrC3178_p2, RrC317_p5, RrC3181_p2, RrC3183_p1, RrC318_p5, RrC31903_p1, RrC31916_p1, RrC31936_p1, RrC3195_p1, RrC3196_p1, RrC3197_p1, RrC319_p2, RrC319_p3, RrC31_p1, RrC31_p10, RrC3200_p2, RrC3203_p2, RrC320_p4,
RrC3210_p2, RrC32147_p1, RrC3219_p1, RrC321_p2, RrC321_p4, RrC321_p6, RrC32200_p1, RrC3222_p3, RrC3225_p1, RrC3225_p2, RrC32308_p1, RrC3230_p1, RrC32318_p1, RrC3232_p3, RrC323_p5, RrC3242_p2, RrC32435_p1, RrC32441_p1, RrC3249_p2, RrC324_p7, RrC3250_p1, RrC3253_p3, RrC3253_p4, RrC3253_p5, RrC3254_p2,
RrC3256_p2, RrC32587_p1, RrC3258_p2, RrC3259_p2, RrC325_p4, RrC3263_p1, RrC3270_p2, RrC3273_p3, RrC3273_p4, RrC32744_p1, RrC3277_p1, RrC3279_p2, RrC3279_p3, RrC327_p5, RrC3281_p2, RrC3284_p5, RrC3288_p3, RrC328_p4, RrC328_p7, RrC32_p7, RrC32_p8, RrC32_p9, RrC3301_p1, RrC33031_p1, RrC330_p2,
RrC3311_p1, RrC3312_p1, RrC3312_p2, RrC33142_p1, RrC33157_p1, RrC33177_p1, RrC331_p5, RrC33203_p1, RrC332_p1, RrC332_p5, RrC3333_p3, RrC3334_p1, RrC3335_p2, RrC33366_p1, RrC3336_p1, RrC3337_p1, RrC3338_p2, RrC33398_p1, RrC333_p3, RrC3341_p1, RrC3341_p4, RrC3341_p5, RrC3343_p3, RrC3347_p3, RrC334_p4,
RrC334_p5, RrC33507_p1, RrC3353_p1, RrC3356_p3, RrC3359_p1, RrC3359_p2, RrC33619_p1, RrC3361_p2, RrC3361_p3, RrC3362_p4, RrC33718_p1, RrC3372_p1, RrC3375_p2, RrC3376_p2, RrC3379_p2, RrC337_p6, RrC3384_p1, RrC3388_p1, RrC3389_p2, RrC3391_p4, RrC3393_p2, RrC3393_p4, RrC33973_p1, RrC33983_p1, RrC3398_p3,
RrC339_p7, RrC33_p4, RrC33_p5, RrC33_p9, RrC3400_p1, RrC34053_p1, RrC340_p10, RrC340_p9, RrC3413_p2, RrC3415_p1, RrC3415_p2, RrC341_p3, RrC34245_p1, RrC3427_p3, RrC342_p7, RrC34307_p1, RrC34315_p1, RrC3431_p2, RrC34322_p1, RrC3435_p2, RrC343_p5, RrC3441_p2, RrC3447_p2, RrC3449_p3, RrC34520_p1,
RrC3454_p4, RrC34573_p1, RrC345_p12, RrC34630_p1, RrC3465_p4, RrC3475_p4, RrC3475_p5, RrC347_p3, RrC34824_p1, RrC3487_p2, RrC3488_p3, RrC34946_p1, RrC3499_p2, RrC349_p2, RrC349_p5, RrC34_p13, RrC34_p7, RrC3500_p2, RrC35023_p1, RrC3504_p1, RrC3507_p2, RrC3507_p4, RrC3508_p2, RrC350_p3, RrC350_p4,
RrC3512_p2, RrC3513_p1, RrC3513_p2, RrC3515_p3, RrC3516_p3, RrC3518_p2, RrC3520_p1, RrC35266_p1, RrC352_p1, RrC3530_p2, RrC3533_p1, RrC35368_p1, RrC353_p10, RrC353_p3, RrC353_p4, RrC3540_p4, RrC35441_p1, RrC3545_p3, RrC354_p3, RrC3551_p3, RrC35538_p1, RrC3554_p1, RrC35616_p1, RrC3561_p3, RrC35638_p1,
RrC3565_p3, RrC3568_p3, RrC356_p2, RrC35724_p1, RrC3575_p1, RrC3579_p2, RrC357_p2, RrC357_p8, RrC3582_p2, RrC3583_p1, RrC3583_p5, RrC358_p4, RrC3590_p1, RrC3590_p2, RrC3601_p1, RrC3608_p3, RrC360_p1, RrC360_p6, RrC360_p7, RrC3615_p1, RrC3616_p4, RrC36255_p1, RrC3629_p3, RrC3633_p1, RrC36386_p1,
RrC363_p4, RrC3640_p3, RrC36415_p1, RrC3645_p1, RrC3646_p1, RrC3648_p1, RrC364_p3, RrC364_p4, RrC3653_p1, RrC3657_p1, RrC3657_p2, RrC365_p7, RrC36632_p1, RrC3666_p4, RrC36677_p1, RrC36720_p1, RrC3679_p3, RrC367_p1, RrC367_p2, RrC3686_p2, RrC368_p2, RrC3690_p2, RrC36986_p1, RrC36_p2, RrC36_p8,
RrC3702_p1, RrC3702_p3, RrC3704_p3, RrC37080_p1, RrC370_p2, RrC37158_p1, RrC3715_p4, RrC3718_p1, RrC3718_p3, RrC371_p1, RrC37217_p1, RrC3722_p2, RrC3723_p2, RrC3725_p1, RrC3729_p2, RrC372_p2, RrC372_p7, RrC3733_p1, RrC3733_p2, RrC37349_p1, RrC37387_p1, RrC373_p1, RrC3743_p1, RrC3747_p1, RrC3750_p2,
RrC3750_p4, RrC37525_p1, RrC3758_p2, RrC3759_p2, RrC3760_p1, RrC3761_p1, RrC3766_p2, RrC376_p4, RrC3770_p1, RrC3771_p1, RrC3774_p1, RrC3775_p3, RrC377_p1, RrC377_p10, RrC377_p4, RrC377_p7, RrC377_p9, RrC3782_p3, RrC3783_p2, RrC3785_p2, RrC378_p8, RrC3790_p2, RrC3794_p1, RrC37965_p1, RrC3797_p1,
RrC3799_p2, RrC37_p9, RrC38086_p1, RrC3809_p4, RrC380_p10, RrC380_p11, RrC380_p12, RrC380_p9, RrC3811_p3, RrC3813_p1, RrC3813_p4, RrC3814_p3, RrC3816_p3, RrC3822_p1, RrC3822_p3, RrC3825_p2, RrC3834_p1, RrC3846_p2, RrC38572_p1, RrC3859_p1, RrC3866_p1, RrC3868_p2, RrC38716_p1, RrC3875_p2, RrC3876_p1,
RrC38805_p1, RrC3887_p1, RrC388_p1, RrC3891_p1, RrC3898_p2, RrC3899_p3, RrC38_p14, RrC38_p15, RrC38_p4, RrC38_p7, RrC3906_p3, RrC390_p6, RrC390_p8, RrC3910_p2, RrC3911_p1, RrC3913_p1, RrC3913_p2, RrC3914_p1, RrC3919_p2, RrC3923_p1, RrC3923_p4, RrC39240_p1, RrC3924_p1, RrC3925_p1, RrC392_p3,
RrC392_p5, RrC392_p7, RrC3933_p2, RrC3939_p1, RrC3944_p2, RrC3945_p3, RrC3945_p4, RrC394_p7, RrC3951_p1, RrC3952_p3, RrC3956_p3, RrC3960_p1, RrC3960_p3, RrC3962_p2, RrC3962_p5, RrC3967_p1, RrC396_p11, RrC3973_p1, RrC39740_p1, RrC39795_p1, RrC3979_p1, RrC3979_p2, RrC397_p3, RrC397_p4, RrC397_p5,
RrC3982_p4, RrC3984_p1, RrC3986_p1, RrC3988_p1, RrC398_p2, RrC3995_p4, RrC39960_p1, RrC3996_p1, RrC3997_p3, RrC3998_p3, RrC39_p11, RrC39_p3, RrC39_p5, RrC3_p10, RrC3_p14, RrC3_p4, RrC4000_p1, RrC40011_p1, RrC40016_p1, RrC4001_p1, RrC40097_p1, RrC400_p4, RrC40144_p1, RrC40156_p1, RrC4019_p1,
RrC4022_p1, RrC4022_p2, RrC4024_p1, RrC4024_p2, RrC4028_p2, RrC4029_p4, RrC402_p3, RrC40370_p1, RrC4040_p2, RrC405_p1, RrC405_p6, RrC4063_p2, RrC4066_p1, RrC4069_p2, RrC4072_p4, RrC4086_p1, RrC4087_p1, RrC4090_p2, RrC4090_p3, RrC4092_p1, RrC4096_p3, RrC4097_p1, RrC4099_p4, RrC40_p10, RrC4102_p2,
RrC4103_p1, RrC4109_p2, RrC41192_p1, RrC4119_p2, RrC411_p3, RrC411_p4, RrC4122_p3, RrC4130_p2, RrC4131_p2, RrC4132_p2, RrC4137_p1, RrC4137_p2, RrC4151_p4, RrC415_p2, RrC415_p5, RrC4161_p2, RrC416_p6, RrC4178_p3, RrC417_p2, RrC417_p3, RrC417_p7, RrC41836_p1, RrC4188_p1, RrC4188_p2, RrC418_p1,
RrC418_p4, RrC418_p6, RrC418_p8, RrC41910_p1, RrC4193_p1, RrC4195_p4, RrC4195_p5, RrC4195_p6, RrC4198_p2, RrC41997_p1, RrC4199_p3, RrC419_p4, RrC419_p5, RrC4201_p1, RrC4201_p2, RrC4210_p1, RrC4217_p1, RrC421_p12, RrC421_p2, RrC421_p8, RrC421_p9, RrC4222_p1, RrC4222_p3, RrC4229_p3, RrC4235_p1,
RrC4236_p2, RrC4252_p2, RrC42588_p1, RrC425_p10, RrC4264_p3, RrC4267_p1, RrC4270_p3, RrC4270_p5, RrC4270_p6, RrC4279_p2, RrC4279_p3, RrC427_p3, RrC4286_p1, RrC4286_p2, RrC4287_p1, RrC4289_p2, RrC4289_p4, RrC428_p3, RrC4293_p1, RrC4295_p1, RrC4299_p1, RrC4299_p3, RrC429_p5, RrC42_p2, RrC42_p3,
RrC42_p4, RrC42_p5, RrC4304_p3, RrC4306_p1, RrC4309_p1, RrC430_p4, RrC430_p6, RrC4313_p1, RrC4317_p2, RrC4332_p3, RrC433_p2, RrC433_p3, RrC4340_p2, RrC4341_p1, RrC4346_p3, RrC4349_p1, RrC434_p3, RrC4350_p2, RrC4356_p1, RrC4356_p5, RrC4359_p1, RrC435_p5, RrC435_p9, RrC4367_p1, RrC4371_p1,
RrC4372_p2, RrC437_p1, RrC43812_p1, RrC4382_p1, RrC4382_p5, RrC438_p5, RrC4393_p3, RrC4393_p4, RrC4395_p1, RrC4399_p2, RrC439_p5, RrC4400_p1, RrC4408_p2, RrC4410_p2, RrC4414_p2, RrC4416_p4, RrC441_p6, RrC4422_p1, RrC4424_p2, RrC4426_p1, RrC4430_p2, RrC4431_p2, RrC44348_p1, RrC4436_p1, RrC4439_p2,
RrC4447_p2, RrC444_p1, RrC444_p3, RrC4457_p1, RrC445_p7, RrC4465_p2, RrC4465_p4, RrC4468_p3, RrC4469_p1, RrC4470_p6, RrC4474_p3, RrC4478_p2, RrC447_p3, RrC4482_p1, RrC4483_p1, RrC448_p7, RrC448_p8, RrC4491_p1, RrC4491_p3, RrC4494_p1, RrC4497_p1, RrC4497_p2, RrC44985_p1, RrC44_p12, RrC44_p9,
RrC4501_p1, RrC4505_p2, RrC4505_p4, RrC45076_p1, RrC4508_p1, RrC4510_p1, RrC4518_p1, RrC451_p2, RrC451_p4, RrC451_p9, RrC45208_p1, RrC4529_p4, RrC4529_p5, RrC4533_p2, RrC4548_p2, RrC4549_p2, RrC454_p2, RrC454_p4, RrC4554_p2, RrC4556_p2, RrC4558_p3, RrC455_p5, RrC4565_p5, RrC4566_p1, RrC4567_p1,
RrC456_p4, RrC456_p7, RrC4570_p1, RrC4587_p1, RrC458_p6, RrC4594_p1, RrC4596_p1, RrC4598_p1, RrC45998_p1, RrC45_p1, RrC46022_p1, RrC4604_p2, RrC460_p4, RrC460_p5, RrC4613_p2, RrC4613_p3, RrC4617_p2, RrC4617_p3, RrC46182_p1, RrC4618_p1, RrC4628_p3, RrC463_p2, RrC4640_p2, RrC4649_p4, RrC464_p6,
RrC4650_p1, RrC4651_p1, RrC46531_p1, RrC4654_p3, RrC4657_p1, RrC465_p7, RrC4660_p2, RrC4661_p4, RrC4661_p5, RrC4663_p4, RrC4663_p5, RrC4663_p7, RrC4664_p1, RrC4665_p5, RrC4673_p1, RrC46746_p1, RrC4676_p4, RrC4677_p1, RrC467_p3, RrC467_p4, RrC4683_p2, RrC4686_p1, RrC4688_p1, RrC468_p2, RrC4692_p1,
RrC46_p3, RrC46_p4, RrC46_p7, RrC4700_p2, RrC4706_p1, RrC4707_p2, RrC4712_p1, RrC4717_p2, RrC4719_p1, RrC47211_p1, RrC4724_p1, RrC4724_p3, RrC4728_p1, RrC472_p4, RrC472_p6, RrC4732_p1, RrC4737_p4, RrC4743_p3, RrC4755_p1, RrC4759_p1, RrC4760_p2, RrC4761_p3, RrC4764_p2, RrC4766_p3, RrC4766_p4,
RrC4773_p2, RrC4774_p1, RrC47807_p1, RrC4780_p1, RrC4782_p1, RrC4782_p3, RrC4797_p1, RrC4799_p4, RrC47_p10, RrC4805_p1, RrC480_p4, RrC4812_p3, RrC481_p3, RrC4820_p1, RrC4820_p2, RrC4823_p2, RrC4829_p1, RrC482_p2, RrC482_p4, RrC4832_p1, RrC4834_p2, RrC4837_p1, RrC4840_p1, RrC4840_p2, RrC4842_p2,
RrC4845_p1, RrC4846_p1, RrC4846_p4, RrC4847_p2, RrC4853_p2, RrC4855_p1, RrC4855_p2, RrC4871_p2, RrC4874_p1, RrC4878_p2, RrC4879_p3, RrC487_p1, RrC4880_p2, RrC4883_p1, RrC4885_p3, RrC488_p3, RrC4896_p2, RrC4898_p3, RrC489_p5, RrC48_p10, RrC48_p16, RrC48_p17, RrC48_p2, RrC48_p3, RrC48_p9,
RrC4904_p5, RrC4906_p1, RrC4910_p3, RrC4917_p3, RrC491_p5, RrC4927_p1, RrC492_p1, RrC492_p2, RrC492_p9, RrC4934_p2, RrC4945_p2, RrC4949_p3, RrC4958_p1, RrC4958_p5, RrC49599_p1, RrC4962_p1, RrC496_p4, RrC4970_p2, RrC4976_p1, RrC4979_p1, RrC497_p4, RrC497_p5, RrC4981_p2, RrC4987_p2, RrC4988_p2,
RrC4992_p1, RrC499_p4, RrC499_p5, RrC49_p6, RrC49_p9, RrC4_p1, RrC4_p2, RrC4_p23, RrC4_p24, RrC5001_p1, RrC5007_p2, RrC5009_p3, RrC5017_p1, RrC501_p6, RrC5021_p1, RrC5028_p1, RrC502_p5, RrC502_p6, RrC5050_p1, RrC5057_p1, RrC5063_p2, RrC506_p1, RrC506_p2, RrC506_p7, RrC5071_p1,
RrC507_p2, RrC5087_p1, RrC508_p3, RrC5091_p3, RrC5095_p3, RrC5107_p1, RrC5110_p2, RrC5125_p2, RrC5128_p2, RrC5130_p1, RrC5132_p1, RrC5132_p3, RrC5136_p1, RrC5139_p1, RrC513_p4, RrC5147_p2, RrC5148_p2, RrC5148_p3, RrC5151_p2, RrC51548_p1, RrC5156_p1, RrC51575_p1, RrC5157_p2, RrC5157_p3, RrC51619_p1,
RrC5161_p2, RrC5167_p3, RrC5174_p1, RrC5175_p3, RrC5178_p2, RrC5179_p3, RrC517_p2, RrC517_p3, RrC5188_p2, RrC5194_p3, RrC5195_p2, RrC5199_p1, RrC5199_p2, RrC51_p6, RrC5200_p1, RrC5201_p1, RrC520_p5, RrC5221_p2, RrC522_p2, RrC522_p8, RrC5235_p3, RrC5237_p1, RrC523_p4, RrC523_p5, RrC5248_p1,
RrC524_p4, RrC5253_p2, RrC5253_p3, RrC5259_p3, RrC525_p4, RrC526_p3, RrC5274_p2, RrC5281_p1, RrC5282_p1, RrC5282_p3, RrC5283_p1, RrC5283_p3, RrC5286_p2, RrC5287_p3, RrC528_p3, RrC528_p7, RrC5290_p1, RrC5295_p2, RrC5297_p2, RrC529_p4, RrC52_p7, RrC5303_p2, RrC5306_p2, RrC530_p1, RrC530_p3,
RrC530_p4, RrC530_p5, RrC53119_p1, RrC5311_p1, RrC5315_p4, RrC5321_p3, RrC5323_p3, RrC5339_p2, RrC533_p2, RrC533_p3, RrC5341_p3, RrC5347_p2, RrC5349_p1, RrC5350_p2, RrC5351_p1, RrC5351_p2, RrC53544_p1, RrC5358_p1, RrC5365_p4, RrC5370_p2, RrC5370_p3, RrC5374_p1, RrC5376_p3, RrC5379_p3, RrC537_p1,
RrC5383_p1, RrC5385_p1, RrC538_p4, RrC538_p6, RrC538_p7, RrC5392_p2, RrC53970_p1, RrC53_p7, RrC53_p9, RrC5400_p3, RrC5401_p3, RrC5405_p1, RrC54072_p1, RrC5408_p2, RrC540_p5, RrC5410_p1, RrC5416_p1, RrC541_p2, RrC5421_p2, RrC5421_p3, RrC5424_p1, RrC5424_p3, RrC542_p1, RrC543_p5, RrC5447_p2,
RrC544_p6, RrC5457_p1, RrC5458_p1, RrC5462_p2, RrC5464_p1, RrC546_p1, RrC546_p8, RrC547_p4, RrC5482_p3, RrC5484_p1, RrC5486_p4, RrC54988_p1, RrC5499_p1, RrC5499_p2, RrC5504_p1, RrC5510_p3, RrC5511_p2, RrC5518_p1, RrC5521_p1, RrC552_p1, RrC552_p3, RrC552_p6, RrC5533_p1, RrC5535_p1, RrC5541_p3,
RrC5541_p4, RrC5546_p1, RrC554_p7, RrC5551_p1, RrC5553_p1, RrC5553_p2, RrC555_p1, RrC555_p7, RrC5561_p4, RrC556_p5, RrC5571_p1, RrC5578_p2, RrC5582_p1, RrC5585_p3, RrC558_p2, RrC5590_p3, RrC5595_p1, RrC5598_p2, RrC559_p7, RrC55_p10, RrC55_p11, RrC55_p3, RrC55_p4, RrC55_p6, RrC5608_p1,
RrC5611_p5, RrC5613_p2, RrC5620_p4, RrC5621_p1, RrC5633_p2, RrC563_p2, RrC5642_p3, RrC5645_p2, RrC5648_p3, RrC565_p6, RrC565_p7, RrC5664_p1, RrC5670_p3, RrC5674_p1, RrC5675_p2, RrC567_p7, RrC5684_p1, RrC568_p2, RrC5690_p1, RrC5703_p1, RrC5703_p2, RrC5704_p1, RrC570_p2, RrC570_p6, RrC5712_p2,
RrC57167_p1, RrC5721_p1, RrC5721_p2, RrC5721_p3, RrC5725_p1, RrC5740_p2, RrC5744_p1, RrC574_p5, RrC5752_p2, RrC5759_p1, RrC575_p9, RrC5762_p1, RrC5768_p1, RrC576_p1, RrC576_p4, RrC5781_p2, RrC5781_p3, RrC5783_p1, RrC5791_p3, RrC5792_p1, RrC5792_p2, RrC5793_p3, RrC5795_p4, RrC579_p2, RrC57_p1,
RrC57_p4, RrC57_p6, RrC580_p2, RrC5810_p1, RrC58191_p1, RrC581_p3, RrC5820_p3, RrC5826_p3, RrC5837_p3, RrC5839_p1, RrC583_p2, RrC5845_p1, RrC584_p2, RrC584_p7, RrC5854_p5, RrC585_p2, RrC585_p5, RrC5865_p1, RrC586_p2, RrC586_p3, RrC5873_p1, RrC5874_p1, RrC5877_p1, RrC5881_p2, RrC58852_p1,
RrC5889_p1, RrC588_p6, RrC5892_p1, RrC5892_p3, RrC5899_p3, RrC589_p7, RrC5907_p1, RrC5913_p2, RrC5920_p1, RrC5927_p3, RrC5935_p2, RrC5941_p3, RrC5943_p1, RrC5958_p1, RrC595_p7, RrC5963_p1, RrC5965_p1, RrC5966_p1, RrC5975_p2, RrC5979_p3, RrC597_p4, RrC5980_p1, RrC5982_p1, RrC5984_p1, RrC5988_p3,
RrC598_p5, RrC5995_p1, RrC5996_p2, RrC5996_p3, RrC5999_p1, RrC59_p1, RrC59_p7, RrC6004_p1, RrC600_p6, RrC600_p7, RrC6010_p2, RrC6012_p1, RrC6014_p2, RrC6015_p2, RrC6017_p2, RrC6028_p1, RrC602_p1, RrC602_p2, RrC602_p4, RrC602_p5, RrC6039_p1, RrC6039_p2, RrC605_p4, RrC6065_p2, RrC6066_p1,
RrC6068_p1, RrC606_p1, RrC606_p10, RrC606_p2, RrC606_p4, RrC606_p8, RrC6071_p2, RrC6072_p1, RrC6073_p2, RrC6076_p2, RrC6078_p1, RrC6078_p2, RrC60858_p1, RrC6086_p2, RrC6094_p3, RrC6097_p2, RrC60_p9, RrC6105_p1, RrC6106_p2, RrC6107_p3, RrC610_p2, RrC6110_p1, RrC6110_p2, RrC6114_p4, RrC611_p6,
RrC6121_p2, RrC6123_p1, RrC6125_p1, RrC6128_p2, RrC613_p3, RrC6142_p4, RrC614_p9, RrC6153_p1, RrC6160_p2, RrC616_p1, RrC616_p3, RrC617_p2, RrC6180_p4, RrC6184_p3, RrC6186_p2, RrC6188_p1, RrC6189_p1, RrC6195_p3, RrC61_p11, RrC61_p3, RrC61_p5, RrC61_p9, RrC6204_p1, RrC6204_p2, RrC620_p3,
RrC6213_p2, RrC621_p2, RrC621_p3, RrC622_p4, RrC6230_p2, RrC6231_p2, RrC623_p1, RrC623_p2, RrC623_p5, RrC6244_p1, RrC6257_p1, RrC6257_p3, RrC6259_p2, RrC6261_p2, RrC6267_p1, RrC6279_p2, RrC6284_p2, RrC6284_p3, RrC62919_p1, RrC6292_p1, RrC629_p8, RrC629_p9, RrC62_p1, RrC6307_p1, RrC630_p7,
RrC6315_p1, RrC6322_p1, RrC6322_p2, RrC6323_p1, RrC6323_p2, RrC6332_p1, RrC6334_p4, RrC6347_p1, RrC6357_p3, RrC6369_p2, RrC636_p4, RrC636_p6, RrC636_p8, RrC6370_p1, RrC6374_p1, RrC6376_p1, RrC637_p3, RrC637_p4, RrC6394_p1, RrC63970_p1, RrC639_p1, RrC639_p2, RrC63_p2, RrC6400_p1, RrC6405_p1,
RrC6405_p4, RrC6406_p2, RrC6409_p2, RrC6409_p3, RrC640_p7, RrC6410_p1, RrC6413_p2, RrC642_p1, RrC6439_p2, RrC6439_p3, RrC643_p1, RrC6454_p2, RrC6456_p2, RrC6459_p1, RrC645_p1, RrC6461_p3, RrC6463_p2, RrC6463_p3, RrC6463_p4, RrC6468_p1, RrC6468_p4, RrC6475_p2, RrC6475_p3, RrC6478_p2, RrC647_p7,
RrC6480_p2, RrC648_p8, RrC6494_p2, RrC64_p2, RrC64_p3, RrC6508_p3, RrC6508_p4, RrC6511_p2, RrC6517_p1, RrC6518_p1, RrC651_p2, RrC6526_p2, RrC652_p1, RrC652_p4, RrC6543_p2, RrC6545_p1, RrC654_p1, RrC654_p4, RrC6552_p2, RrC6553_p1, RrC6557_p2, RrC6560_p1, RrC6564_p2, RrC6574_p1, RrC6579_p1,
RrC6579_p2, RrC6581_p3, RrC6584_p2, RrC6586_p1, RrC658_p3, RrC6601_p1, RrC6603_p1, RrC6606_p2, RrC660_p1, RrC660_p7, RrC6610_p1, RrC6611_p1, RrC6617_p1, RrC6617_p2, RrC6621_p1, RrC6626_p1, RrC662_p5, RrC6631_p1, RrC6634_p1, RrC6637_p1, RrC6639_p2, RrC6642_p3, RrC6655_p2, RrC6655_p3, RrC6659_p1,
RrC6661_p2, RrC6667_p3, RrC666_p5, RrC6670_p2, RrC6670_p3, RrC6683_p1, RrC6686_p1, RrC668_p1, RrC6699_p1, RrC6699_p2, RrC66_p1, RrC66_p5, RrC670_p1, RrC671_p2, RrC671_p3, RrC671_p4, RrC6720_p2, RrC6722_p1, RrC672_p4, RrC6733_p2, RrC6734_p2, RrC6734_p3, RrC6737_p3, RrC673_p4, RrC674_p4,
RrC674_p5, RrC6751_p2, RrC6770_p1, RrC6770_p2, RrC6772_p2, RrC6782_p1, RrC6782_p2, RrC6790_p2, RrC6796_p1, RrC6798_p2, RrC6798_p3, RrC6798_p4, RrC6799_p1, RrC6805_p1, RrC6808_p4, RrC680_p2, RrC6810_p1, RrC6810_p2, RrC6823_p3, RrC682_p2, RrC6835_p1, RrC683_p1, RrC6840_p1, RrC6840_p2, RrC6840_p3,
RrC6846_p1, RrC684_p3, RrC684_p5, RrC6851_p1, RrC6857_p1, RrC685_p7, RrC686_p8, RrC686_p9, RrC6870_p2, RrC6872_p2, RrC6876_p3, RrC6877_p1, RrC6884_p1, RrC688_p1, RrC689_p1, RrC68_p1, RrC68_p9, RrC6923_p2, RrC6925_p1, RrC6926_p2, RrC6929_p2, RrC6932_p1, RrC6932_p2, RrC693_p5, RrC694_p2,
RrC694_p3, RrC695_p1, RrC6960_p1, RrC6965_p2, RrC6968_p2, RrC6979_p1, RrC6982_p2, RrC6989_p1, RrC698_p2, RrC6992_p2, RrC6999_p2, RrC69_p1, RrC69_p3, RrC6_p3, RrC6_p5, RrC7008_p1, RrC700_p1, RrC700_p6, RrC700_p9, RrC7016_p1, RrC7018_p1, RrC7019_p1, RrC701_p3, RrC7028_p2, RrC7030_p1,
RrC7030_p2, RrC7034_p4, RrC7037_p2, RrC705_p2, RrC7066_p1, RrC707_p7, RrC7081_p1, RrC708_p5, RrC70_p12, RrC70_p4, RrC70_p8, RrC7100_p2, RrC710_p1, RrC7112_p1, RrC7114_p2, RrC7123_p1, RrC7127_p2, RrC7128_p1, RrC7138_p1, RrC713_p3, RrC713_p4, RrC7148_p2, RrC7159_p3, RrC715_p1, RrC7167_p2,
RrC7168_p1, RrC716_p2, RrC7179_p2, RrC717_p3, RrC7181_p1, RrC7182_p1, RrC7187_p1, RrC7189_p1, RrC718_p3, RrC718_p7, RrC7197_p1, RrC7198_p1, RrC7199_p1, RrC71_p1, RrC7206_p2, RrC720_p2, RrC721_p3, RrC721_p4, RrC7220_p1, RrC7228_p2, RrC7229_p2, RrC722_p2, RrC723_p2, RrC723_p3, RrC7248_p3,
RrC724_p1, RrC724_p4, RrC7265_p2, RrC7266_p1, RrC726_p1, RrC7272_p2, RrC7274_p1, RrC727_p1, RrC7281_p1, RrC7288_p1, RrC7288_p2, RrC728_p4, RrC729_p3, RrC72_p1, RrC72_p2, RrC7301_p3, RrC7303_p1, RrC7304_p2, RrC730_p4, RrC7310_p1, RrC7312_p1, RrC7317_p2, RrC731_p4, RrC7326_p1, RrC7334_p1,
RrC7336_p1, RrC7339_p2, RrC733_p2, RrC7346_p1, RrC734_p1, RrC7351_p1, RrC7357_p1, RrC7358_p1, RrC7358_p2, RrC7359_p2, RrC735_p5, RrC736_p6, RrC738_p6, RrC7390_p2, RrC739_p3, RrC739_p4, RrC7404_p2, RrC7405_p2, RrC740_p4, RrC7415_p1, RrC7416_p2, RrC7418_p1, RrC741_p5, RrC7423_p1, RrC742_p3,
RrC7430_p1, RrC7435_p2, RrC7443_p3, RrC7444_p1, RrC7463_p1, RrC7472_p2, RrC7474_p1, RrC7482_p1, RrC748_p4, RrC74_p4, RrC7500_p1, RrC7511_p1, RrC7511_p2, RrC7516_p1, RrC7516_p2, RrC7525_p1, RrC7525_p2, RrC7531_p2, RrC7531_p3, RrC753_p2, RrC753_p3, RrC7542_p2, RrC7544_p1, RrC7544_p3, RrC754_p1,
RrC754_p8, RrC7552_p1, RrC7555_p1, RrC7556_p1, RrC755_p4, RrC7563_p2, RrC7565_p1, RrC7567_p2, RrC7568_p2, RrC7568_p4, RrC7569_p4, RrC7573_p1, RrC7574_p1, RrC757_p1, RrC7580_p1, RrC7580_p2, RrC7582_p1, RrC7589_p2, RrC758_p1, RrC7594_p2, RrC7598_p2, RrC7603_p1, RrC7604_p1, RrC760_p6, RrC7610_p3,
RrC7615_p1, RrC7631_p2, RrC764_p6, RrC764_p7, RrC7659_p2, RrC765_p1, RrC765_p5, RrC7661_p2, RrC7662_p1, RrC7668_p1, RrC7675_p1, RrC7675_p2, RrC767_p4, RrC7681_p1, RrC7687_p1, RrC768_p3, RrC769_p2, RrC76_p11, RrC7704_p2, RrC7714_p2, RrC772_p3, RrC7730_p1, RrC7730_p2, RrC774_p4, RrC774_p6,
RrC7753_p1, RrC7759_p3, RrC7765_p1, RrC7765_p3, RrC776_p5, RrC776_p6, RrC7770_p2, RrC7771_p1, RrC777_p4, RrC7780_p1, RrC7781_p3, RrC7787_p1, RrC778_p4, RrC7793_p1, RrC7796_p1, RrC7798_p1, RrC779_p1, RrC779_p6, RrC77_p13, RrC77_p14, RrC780_p6, RrC7811_p1, RrC7813_p1, RrC7814_p2, RrC7818_p3,
RrC7818_p4, RrC781_p2, RrC781_p5, RrC7827_p2, RrC7837_p1, RrC7837_p2, RrC7839_p1, RrC783_p2, RrC7849_p1, RrC784_p2, RrC784_p3, RrC784_p7, RrC7852_p4, RrC7857_p1, RrC7858_p1, RrC7869_p2, RrC7873_p1, RrC7884_p1, RrC7886_p1, RrC7891_p1, RrC7894_p2, RrC7898_p1, RrC7899_p1, RrC789_p1, RrC789_p8,
RrC7901_p1, RrC7904_p1, RrC7913_p1, RrC7918_p1, RrC7919_p1, RrC791_p3, RrC791_p4, RrC7921_p1, RrC7921_p5, RrC792_p3, RrC792_p8, RrC793_p1, RrC793_p3, RrC7941_p3, RrC7954_p1, RrC7958_p3, RrC7959_p2, RrC7962_p1, RrC7978_p4, RrC797_p6, RrC7982_p1, RrC798_p4, RrC798_p6, RrC7996_p1, RrC7996_p3,
RrC79_p8, RrC7_p12, RrC7_p13, RrC7_p15, RrC7_p8, RrC7_p9, RrC8000_p1, RrC8002_p1, RrC801_p4, RrC801_p6, RrC8027_p2, RrC802_p2, RrC8031_p2, RrC8043_p2, RrC804_p6, RrC8051_p2, RrC8051_p3, RrC8053_p1, RrC8057_p2, RrC8058_p1, RrC8065_p2, RrC806_p1, RrC806_p7, RrC8077_p2, RrC807_p1,
RrC807_p2, RrC807_p3, RrC8095_p2, RrC809_p3, RrC809_p4, RrC809_p5, RrC8111_p1, RrC8112_p1, RrC811_p5, RrC8128_p3, RrC8129_p2, RrC8140_p1, RrC8146_p2, RrC8150_p2, RrC8158_p2, RrC815_p2, RrC8168_p2, RrC8174_p2, RrC817_p5, RrC8181_p1, RrC8186_p2, RrC8186_p3, RrC8188_p2, RrC8196_p1, RrC81_p3,
RrC81_p6, RrC81_p8, RrC8204_p1, RrC8209_p1, RrC8219_p1, RrC821_p2, RrC8224_p1, RrC8226_p2, RrC8231_p1, RrC8231_p3, RrC823_p5, RrC823_p6, RrC8242_p1, RrC8244_p1, RrC8247_p3, RrC824_p4, RrC824_p5, RrC824_p6, RrC8252_p1, RrC8255_p1, RrC8258_p1, RrC8259_p1, RrC825_p2, RrC826_p5, RrC8278_p1,
RrC8287_p2, RrC828_p3, RrC828_p4, RrC8294_p1, RrC8295_p1, RrC829_p1, RrC829_p5, RrC82_p10, RrC8309_p1, RrC8309_p2, RrC830_p2, RrC8311_p1, RrC8320_p3, RrC8334_p1, RrC833_p1, RrC8346_p1, RrC8351_p3, RrC8360_p1, RrC836_p7, RrC8406_p2, RrC8406_p3, RrC840_p1, RrC840_p7, RrC8415_p1, RrC8416_p2,
RrC841_p4, RrC841_p6, RrC8423_p1, RrC8424_p1, RrC8427_p2, RrC842_p10, RrC8434_p2, RrC845_p5, RrC8464_p1, RrC8465_p3, RrC8466_p2, RrC847_p5, RrC8488_p1, RrC8494_p1, RrC84_p1, RrC850_p2, RrC8516_p1, RrC8522_p1, RrC8522_p2, RrC852_p5, RrC852_p7, RrC8531_p1, RrC8548_p1, RrC854_p4, RrC854_p7,
RrC8554_p1, RrC8564_p3, RrC857_p5, RrC8584_p1, RrC858_p2, RrC8594_p1, RrC859_p3, RrC8603_p2, RrC860_p1, RrC8624_p1, RrC8628_p1, RrC8629_p3, RrC862_p5, RrC862_p7, RrC8634_p1, RrC8641_p1, RrC8642_p1, RrC8643_p1, RrC864_p5, RrC8672_p1, RrC8683_p2, RrC869_p1, RrC86_p7, RrC8706_p1, RrC870_p1,
RrC8714_p1, RrC8720_p1, RrC872_p2, RrC8734_p1, RrC8736_p1, RrC873_p1, RrC873_p2, RrC873_p7, RrC8741_p2, RrC8749_p1, RrC8749_p2, RrC874_p3, RrC8758_p1, RrC876_p3, RrC876_p4, RrC8776_p1, RrC8777_p2, RrC8780_p1, RrC879_p4, RrC87_p13, RrC87_p16, RrC8806_p3, RrC8812_p1, RrC8813_p2, RrC8813_p3,
RrC8815_p1, RrC881_p3, RrC881_p4, RrC8820_p2, RrC8827_p3, RrC8835_p1, RrC8838_p1, RrC884_p3, RrC8850_p2, RrC8867_p1, RrC8886_p2, RrC8890_p2, RrC8898_p1, RrC8905_p2, RrC8908_p1, RrC8914_p2, RrC891_p5, RrC8928_p2, RrC892_p1, RrC8937_p1, RrC893_p4, RrC8943_p1, RrC8943_p2, RrC8948_p1, RrC894_p3,
RrC896_p1, RrC896_p2, RrC8981_p1, RrC8983_p2, RrC8988_p1, RrC8991_p1, RrC8994_p1, RrC899_p4, RrC89_p2, RrC89_p7, RrC89_p8, RrC8_p12, RrC8_p13, RrC9001_p1, RrC9009_p1, RrC900_p7, RrC901_p5, RrC901_p8, RrC902_p2, RrC9037_p1, RrC9038_p1, RrC9041_p3, RrC9048_p1, RrC904_p4, RrC9060_p1,
RrC907_p3, RrC9082_p1, RrC9086_p2, RrC908_p10, RrC908_p5, RrC908_p6, RrC9095_p1, RrC9102_p3, RrC9105_p2, RrC9123_p2, RrC912_p3, RrC912_p4, RrC9136_p1, RrC914_p2, RrC914_p3, RrC915_p2, RrC9163_p1, RrC9164_p2, RrC916_p4, RrC9176_p1, RrC917_p1, RrC917_p6, RrC9188_p1, RrC918_p4, RrC918_p7,
RrC919_p2, RrC919_p3, RrC91_p6, RrC9201_p2, RrC9212_p2, RrC921_p4, RrC9233_p4, RrC9234_p1, RrC9234_p2, RrC9235_p1, RrC9236_p1, RrC923_p3, RrC9249_p2, RrC925_p1, RrC9262_p2, RrC9262_p4, RrC9267_p1, RrC9271_p1, RrC928_p4, RrC9293_p1, RrC9294_p1, RrC930_p3, RrC930_p6, RrC9311_p1, RrC9312_p1,
RrC9316_p2, RrC9317_p1, RrC931_p4, RrC9328_p2, RrC9331_p1, RrC933_p4, RrC933_p8, RrC9350_p1, RrC9359_p1, RrC9362_p1, RrC9368_p2, RrC936_p8, RrC9379_p1, RrC937_p8, RrC9389_p1, RrC938_p3, RrC938_p6, RrC93_p2, RrC9405_p1, RrC9429_p2, RrC9433_p1, RrC9433_p2, RrC943_p2, RrC943_p4, RrC943_p5,
RrC943_p6, RrC944_p6, RrC9454_p1, RrC945_p3, RrC9466_p2, RrC946_p4, RrC947_p4, RrC9481_p2, RrC948_p2, RrC949_p6, RrC9502_p1, RrC9508_p2, RrC950_p1, RrC9510_p2, RrC9511_p2, RrC951_p8, RrC9525_p1, RrC9528_p2, RrC9541_p1, RrC9552_p1, RrC9558_p1, RrC9568_p1, RrC9585_p1, RrC9587_p1, RrC9588_p1,
RrC958_p1, RrC958_p6, RrC9598_p1, RrC9602_p1, RrC9602_p2, RrC9610_p2, RrC9621_p1, RrC9622_p2, RrC962_p3, RrC962_p4, RrC962_p5, RrC9633_p1, RrC9645_p1, RrC9648_p1, RrC9649_p2, RrC964_p1, RrC9656_p1, RrC9687_p1, RrC9695_p3, RrC9696_p1, RrC9706_p2, RrC9711_p2, RrC9715_p3, RrC9716_p1, RrC9718_p1,
RrC971_p1, RrC971_p2, RrC9731_p1, RrC9736_p1, RrC9739_p1, RrC973_p9, RrC976_p2, RrC9773_p1, RrC9774_p2, RrC9775_p2, RrC977_p3, RrC977_p4, RrC9784_p1, RrC9788_p1, RrC978_p3, RrC9791_p2, RrC97_p6, RrC9802_p2, RrC9833_p1, RrC9847_p1, RrC9847_p2, RrC984_p2, RrC9866_p1, RrC986_p1, RrC987_p5,
RrC9896_p1, RrC98_p1, RrC98_p13, RrC98_p8, RrC9908_p2, RrC990_p1, RrC9910_p1, RrC9916_p2, RrC9917_p2, RrC991_p4, RrC9926_p1, RrC9947_p2, RrC9978_p1, RrC997_p5, RrC9989_p1, RrC9992_p1, RrC999_p2, RrC99_p3, RrC9_p4, RrC9_p7
